Organism: Microthyrium microscopicum. Proteins placed by automatic annotation (unreviewed entries).

Member: 2-methoxy-6-polyprenyl-1,4-benzoquinol methylase (EC 2.1.1.201). Genes: COQ5 (BT63DRAFT_424504, A0A6A6UG03)
  a 2-methoxy-6-(all-trans-polyprenyl)benzene-1,4-diol + S-adenosyl-L-methionine = a 5-methoxy-2-methyl-3-(all-trans-polyprenyl)benzene-1,4-diol + S-adenosyl-L-homocysteine + H(+) [RHEA:28286]
Member: 3-demethylubiquinol 3-O-methyltransferase (EC 2.1.1.64); polyprenyldihydroxybenzoate methyltransferase (EC 2.1.1.114). Genes: COQ3 (BT63DRAFT_420466, A0A6A6USE0)
  a 3-demethylubiquinol + S-adenosyl-L-methionine = a ubiquinol + S-adenosyl-L-homocysteine + H(+) [RHEA:44380]
  a 3-demethylubiquinone + S-adenosyl-L-methionine = a ubiquinone + S-adenosyl-L-homocysteine [RHEA:81215]
  a 3,4-dihydroxy-5-(all-trans-polyprenyl)benzoate + S-adenosyl-L-methionine = a 4-hydroxy-3-methoxy-5-(all-trans-polyprenyl)benzoate + S-adenosyl-L-homocysteine + H(+) [RHEA:44452]
Member: 4-hydroxybenzoate polyprenyltransferase (EC 2.5.1.39). Genes: BT63DRAFT_405314 (A0A6A6U079)
  an all-trans-polyprenyl diphosphate + 4-hydroxybenzoate = a 4-hydroxy-3-(all-trans-polyprenyl)benzoate + diphosphate [RHEA:44504]
Member: 3-demethoxyubiquinol 3-hydroxylase (EC 1.14.99.60). Genes: COQ7 (BT63DRAFT_366937, A0A6A6USG0)
  a 5-methoxy-2-methyl-3-(all-trans-polyprenyl)benzene-1,4-diol + AH2 + O2 = a 3-demethylubiquinol + A + H2O [RHEA:50908]
Member: 4-hydroxy-3-polyprenylbenzoate 5-hydroxylase (EC 1.14.15.45); 2-methoxy-6-polyprenylphenol 4-hydroxylase (EC 1.14.15.46). Genes: COQ6 (BT63DRAFT_366076, A0A6A6URX6)
  a 4-hydroxy-3-(all-trans-polyprenyl)benzoate + 2 reduced [2Fe-2S]-[ferredoxin] + O2 + 2 H(+) = a 3,4-dihydroxy-5-(all-trans-polyprenyl)benzoate + 2 oxidized [2Fe-2S]-[ferredoxin] + H2O [RHEA:81195]
  a 2-methoxy-6-(all-trans-polyprenyl)phenol + 2 reduced [2Fe-2S]-[ferredoxin] + O2 + 2 H(+) = a 2-methoxy-6-(all-trans-polyprenyl)benzene-1,4-diol + 2 oxidized [2Fe-2S]-[ferredoxin] + H2O [RHEA:81183]
Other members. Genes: BT63DRAFT_406508 (A0A6A6TYF1)

Pathway: ubiquinone biosynthesis (cofactor biosynthesis) in Microthyrium microscopicum.
